Organism: Brassica oleracea
Source: MapMan bin assignment (PLAZA 5.0)

Protein kinase (6):
BolC1t00054H, BolC3t20040H, BolC3t21601H, BolC5t34119H, BolC7t43796H, BolC7t46731H

Protein kinase (7):
BolC6t39642H, BolC7t46409H, BolC3t20953H, BolC1t00505H, BolC6t38639H, BolC7t41327H, BolC3t17876H

Kinase inhibitor (1):
BolC2t10378H

Signalling protein kinase (22):
BolC4t24483H, BolC7t45442H, BolC3t16181H, BolC9t54771H, BolC7t45441H, BolC6t39195H, BolC1t01157H, BolC1t05469H, BolC4t25429H, BolC9t57987H, BolC5t34526H, BolC1t00358H, BolC3t20787H, BolC3t18069H, BolC5t28821H, BolC9t54547H, BolC9t60182H, BolC9t52988H, BolC3t16645H, BolC2t07409H, BolC7t43529H, BolC9t54218H

MapMan bin: Phytohormone action > brassinosteroid > perception and signal transduction > receptor complex
Identifier: 11.3.2.1
Parent bin: Phytohormone action > brassinosteroid > perception and signal transduction
Child terms with annotated genes: Phytohormone action > brassinosteroid > perception and signal transduction > receptor complex > receptor protein kinase (BRI/BRL) (6); Phytohormone action > brassinosteroid > perception and signal transduction > receptor complex > co-receptor protein kinase (BAK/SERK) (7); Phytohormone action > brassinosteroid > perception and signal transduction > receptor complex > receptor kinase inhibitor (BKI) (1); Phytohormone action > brassinosteroid > perception and signal transduction > receptor complex > signalling protein kinase (BSK) (22)
